D-Amino acid metabolism - Bacillus stercoris
KEGG pathway bstr00470
Organism: Bacillus stercoris (Prokaryotes > Bacteria > Bacilli > Bacillus)
Derived from the reference map by orthology, which does not show that the pathway is active here.
Class: Metabolism > Metabolism of other amino acids

## Reactions
- D-Ornithine <=> 5-Amino-2-oxopentanoic acid. D-Ornithine + 2-Oxo acid <=> 5-Amino-2-oxopentanoic acid + D-Amino acid (R02459, EC 2.6.1.21). Catalysed by D-alanine transaminase: dat (QI003_05275).
- D-Arginine <=> 5-Guanidino-2-oxopentanoate. D-Arginine + 2-Oxo acid <=> 5-Guanidino-2-oxopentanoate + D-Amino acid (R02924, EC 2.6.1.21). Catalysed by D-alanine transaminase: dat.
- L-Arginine <=> D-Arginine (R00567, EC 5.1.1.10). Catalysed by amino-acid racemase: racX (QI003_20680).
- L-Alanine <=> D-Alanine (R00401, EC 5.1.1.1). Catalysed by alanine racemase: alr (QI003_02600), alr (QI003_09540), alr (QI003_12965).
- D-Alanine <=> Pyruvate. D-Alanine + 2-Oxoglutarate <=> Pyruvate + D-Glutamate (R01148, EC 2.6.1.21). Catalysed by D-alanine transaminase: dat.
- D-Alanine => D-Alanyl-D-alanine. ATP + 2 D-Alanine <=> ADP + Orthophosphate + D-Alanyl-D-alanine (R01150, EC 6.3.2.4). Catalysed by D-alanine-D-alanine ligase: ddlA (QI003_02560).
- D-Alanine <=> Pyruvate. D-Amino acid + Pyruvate <=> 2-Oxo acid + D-Alanine (R01344, EC 2.6.1.21). Catalysed by D-alanine transaminase: dat.
- D-Alanine => O-D-Alanyl-poly(ribitol phosphate). ATP + D-Alanine + Poly(ribitol phosphate) <=> AMP + Diphosphate + O-D-Alanyl-poly(ribitol phosphate) (R02718, EC 6.1.1.13). Catalysed by D-alanine--poly(phosphoribitol) ligase subunit 1: dltA (QI003_22775); D-alanine--poly(phosphoribitol) ligase subunit 2: dltC (QI003_22785).
- L-Glutamine <=> D-Glutamine (R00579, EC 5.1.1.10). Catalysed by amino-acid racemase: racX.
- D-Glutamine => D-Glutamate. D-Glutamine + H2O <=> D-Glutamate + Ammonia (R01579, EC 3.5.1.2). Catalysed by glutaminase: glsA (QI003_01435), glsA (QI003_08010); phosphoribosylformylglycinamidine synthase subunit PurQ / glutaminase: purQ (QI003_03550).
- D-Glutamate => UDP-N-acetylmuramoyl-L-alanyl-D-glutamate. ATP + UDP-N-acetylmuramoyl-L-alanine + D-Glutamate <=> ADP + Orthophosphate + UDP-N-acetylmuramoyl-L-alanyl-D-glutamate (R02783, EC 6.3.2.9). Catalysed by UDP-N-acetylmuramoylalanine--D-glutamate ligase: murD (QI003_08200).
- N-Acetyl-D-glutamate <=> N-Acetyl-L-glutamate (R13097, EC 5.1.1.25). Catalysed by L-Ala-D/L-Glu epimerase / N-acetyl-D-glutamate racemase: ykfB (QI003_07015).
- L-Glutamate <=> D-Glutamate (R00260, EC 5.1.1.3). Catalysed by glutamate racemase: murI (QI003_16545), racE (QI003_17375).
- L-Serine <=> D-Serine (R00589, EC 5.1.1.10). Catalysed by amino-acid racemase: racX.
- D-Serine <=> Pyruvate. D-Serine <=> Pyruvate + Ammonia (R00221, EC 4.3.1.18). Catalysed by D-serine dehydratase: dsdA (QI003_15250).
- L-Ornithine <=> D-Ornithine (R00672, EC 5.1.1.10). Catalysed by amino-acid racemase: racX.
- D-Phenylalanine <=> Phenylpyruvate. D-Phenylalanine + 2-Oxoglutarate <=> Phenylpyruvate + D-Glutamate (R01582, EC 2.6.1.21). Catalysed by D-alanine transaminase: dat.
- L-Cysteine <=> D-Cysteine (R00903, EC 5.1.1.10). Catalysed by amino-acid racemase: racX.
- LL-2,6-Diaminoheptanedioate <=> meso-2,6-Diaminoheptanedioate (R02735, EC 5.1.1.7). Catalysed by diaminopimelate epimerase: dapF (QI003_19450).
- meso-2,6-Diaminoheptanedioate => L-Lysine. meso-2,6-Diaminoheptanedioate <=> L-Lysine + CO2 (R00451, EC 4.1.1.20). Catalysed by diaminopimelate decarboxylase: lysA (QI003_11605), lysA (QI003_15035).
- L-Lysine <=> D-Lysine (R00460, EC 5.1.1.10). Catalysed by amino-acid racemase: racX.
- D-Lysine => 6-Amino-2-oxohexanoate. D-Lysine + 2-Oxo acid <=> 6-Amino-2-oxohexanoate + D-Amino acid (R02851, EC 2.6.1.21). Catalysed by D-alanine transaminase: dat.
